Organism: Sideroxydans lithotrophicus ES-1. Proteins placed by automatic annotation (unreviewed entries).

Member: preQ1 synthase (EC 1.7.1.13). Genes: queF (Slit_1461, D5CRW2)
  7-aminomethyl-7-carbaguanine + 2 NADP(+) = 7-cyano-7-carbaguanine + 2 NADPH + 3 H(+) [RHEA:13409]
Member: tRNA-guanosine(34) preQ1 transglycosylase (EC 2.4.2.29). Genes: tgt (Slit_0959, D5CQ33)
  7-aminomethyl-7-carbaguanine + guanosine(34) in tRNA = 7-aminomethyl-7-carbaguanosine(34) in tRNA + guanine [RHEA:24104]
Member: S-adenosylmethionine:tRNA ribosyltransferase-isomerase (EC 2.4.99.17). Genes: queA (Slit_0958, D5CQ32)
  7-aminomethyl-7-carbaguanosine(34) in tRNA + S-adenosyl-L-methionine = epoxyqueuosine(34) in tRNA + adenine + L-methionine + 2 H(+) [RHEA:32155]
Member: epoxyqueuosine reductase (EC 1.17.99.6). Genes: queG (Slit_1180, D5CR32)
  epoxyqueuosine(34) in tRNA + AH2 = queuosine(34) in tRNA + A + H2O [RHEA:32159]

Pathway: tRNA-queuosine biosynthesis (trna modification) in Sideroxydans lithotrophicus ES-1.
